EMBL GEMs Mycobacterium riyadhense DSM 45176: Transport, Outer Membrane
Organism: Mycobacterium riyadhense DSM 45176
9 reactions and 2 genes.
The model file names no subsystems; reactions are grouped by the subsystem or pathway that their identifiers have in BiGG, VMH, KEGG or MetaCyc, so a group may be only a fragment of its pathway.

1. Fatty acid (dodecanoate) transport via facilitated irreversible diffusion (extracellular to periplasm) (DDCAtexi)
   Dodecanoate (n-C12:0) [extracellular space] => Dodecanoate (n-C12:0) [periplasm]

2. Guanine transport via diffusion (extracellular to periplasm) (GUAtex)
   Guanine [extracellular space] <=> Guanine [periplasm]
   Genes: WP_085249021.1

3. 4-hydroxyphenylacetate transport via diffusion (extracellular to periplasm) (HPAtex)
   4-Hydroxyphenylacetate [extracellular space] <=> 4-Hydroxyphenylacetate [periplasm]
   Genes: AADZ78_RS13125

4. Octadecenoate (n-C18:1) transport via facilitated irreversible diffusion (extracellular to periplasm) (OCDCEAtexi)
   Octadecenoate (n-C18:1) [extracellular space] => Octadecenoate (n-C18:1) [periplasm]

5. Oxalate:Formate antiporter (extracellular to periplasm) (OXFOtex)
   Oxalate [extracellular space] <=> Oxalate [periplasm]
   Genes: WP_085249021.1

6. Protoheme transport irreversible out via diffusion (periplasm to extracellular) (PHEMEtiex)
   Protoheme [periplasm] => Protoheme [extracellular space]

7. Toluene  outer membrane porin transport (TOLtex)
   Toluene [extracellular space] <=> Toluene [periplasm]
   Genes: WP_085249021.1

8. Tetradecenoate transport via facilitated irreversible diffusion (extracellular to periplasm) (TTDCEAtexi)
   Tetradecenoate (n-C14:1) [extracellular space] => Tetradecenoate (n-C14:1) [periplasm]

9. Vanillate transport via diffusion  extracellular to periplasm (VANLTtex)
   Vanillate [extracellular space] <=> Vanillate [periplasm]